Clusters of the STRING functional association network
Organism: Peribacillus simplex
Each line gives the genes, then the name.

AMM93232.1, AMM93233.1, AMM95516.1, AMM94435.1, AMM95629.1 -> GntP family permease, and CBS domain
AMM93583.1, hmp_2, AMM93585.1, AMM93586.1, AMM93587.1 -> Mixed, incl. 2Fe-2S iron-sulfur cluster binding domain, and Pyrimidine-containing compound transmembrane transport
AMM91460.1, AMM91634.1, AMM91712.1, AMM91903.1, AMM91914.1, AMM95419.1, AMM92366.1, AMM92572.1, AMM95451.1, AMM93095.1, AMM93356.1, AMM93692.1, AMM93790.1, AMM93865.1, AMM94072.1, AMM94097.1, AMM94285.1, AMM95608.1, AMM94288.1, AMM94289.1, AMM94396.1, AMM94397.1, AMM94517.1, AMM94559.1, AMM94599.1, AMM94600.1, AMM94924.1, AMM95119.1 -> Transposase activity, and NADPH dehydrogenase activity
AMM91460.1, AMM91634.1, AMM91712.1, AMM91903.1, AMM91914.1, AMM95419.1, AMM92366.1, AMM92572.1, AMM95451.1, AMM93095.1, AMM93356.1, AMM93692.1, AMM93790.1, AMM93865.1, AMM94072.1, AMM94097.1, AMM94397.1, AMM94517.1, AMM94559.1, AMM94599.1, AMM94600.1, AMM94924.1, AMM95119.1 -> Transposase activity
AMM91460.1, AMM91634.1, AMM91712.1, AMM91903.1, AMM95419.1, AMM92366.1, AMM95451.1, AMM93356.1, AMM93865.1, AMM94517.1, AMM94924.1 -> Transposase sub-family, and Transposase domain (DUF772)
AMM91460.1, AMM91712.1, AMM93356.1, AMM93865.1, AMM94924.1 -> Transposase sub-family, and Transposase domain (DUF772)
AMM91634.1, AMM91903.1, AMM95419.1, AMM92366.1, AMM95451.1 -> Transposase domain (DUF772), and Transposase activity
AMM91914.1, AMM92572.1, AMM93095.1, AMM93692.1, AMM94072.1, AMM94397.1 -> DDE transposase sub-family, and Transposase activity
AMM91713.1, AMM92212.1, AMM93053.1, ybxI, AMM94532.1, AMM94686.1, AMM95661.1, AMM94687.1, AMM94908.1, AMM94909.1, AMM94910.1, AMM94911.1, AMM94912.1, yybF1, ykbA -> Mixed, incl. Beta-lactamase activity, and Penicillin binding
AMM92212.1, AMM94686.1, AMM95661.1, AMM94687.1, AMM94908.1 -> Penicillin and cephalosporin biosynthesis, and Penicillinase repressor
plsX, yneS, gpsA, engA, plsC, cmk, AMM94758.1 -> Mixed, incl. Glycerol-3-phosphate acyltransferase, and AIG1 family
AMM94909.1, AMM94910.1, AMM94911.1, AMM94912.1, yybF1, ykbA -> Mixed, incl. Amino acid permease, and Sugar (and other) transporter
AMM92689.1, AMM95461.1, AMM92870.1, AMM92871.1, ykkC, AMM94323.1, selO, AMM94598.1, AMM94824.1, AMM94825.1, AMM94826.1 -> Small Multidrug Resistance protein, and Thiazole synthase activity
AMM92689.1, AMM95461.1, AMM92870.1, AMM92871.1, ykkC, AMM94323.1 -> Small Multidrug Resistance protein
AMM91461.1, AMM91462.1, AMM91463.1, hutP, hutH_2, AMM91474.1, AMM91650.1, AMM91664.1, AMM91665.1, AMM91709.1, AMM91710.1, AMM91736.1, AMM91737.1, AMM95376.1, AMM95377.1, AMM91882.1, AMM92019.1, AMM92020.1, AMM95416.1, AMM92725.1, gabP, AMM92794.1, AMM95470.1, hutU, AMM93038.1, AMM93119.1, AMM93120.1, AMM93121.1, AMM93122.1, AMM93771.1, AMM93772.1, AMM93773.1, rnz-2, AMM93864.1, AMM94371.1, AMM95622.1, AMM94423.1, AMM95623.1, AMM95682.1, AMM94899.1, AMM95689.1, lysP_1 -> Mixed, incl. Amino acid permease, and Formamide metabolic process
hutP, hutH_2, AMM91474.1, AMM91650.1, AMM91709.1, AMM91710.1, AMM91736.1, AMM91737.1, AMM92019.1, AMM92020.1, AMM95416.1, AMM92725.1, gabP, AMM92794.1, AMM95470.1, hutU, AMM93038.1, AMM93119.1, AMM93120.1, AMM93121.1, AMM93122.1, AMM94371.1, AMM95622.1, AMM94423.1, AMM95623.1, AMM95682.1, AMM94899.1, AMM95689.1, lysP_1 -> Mixed, incl. Amino acid permease, and Formamide metabolic process
hutP, hutH_2, AMM91474.1, AMM91650.1, AMM91709.1, AMM91710.1, AMM91736.1, AMM91737.1, AMM92019.1, AMM92020.1, AMM95416.1, AMM92725.1, gabP, AMM92794.1, AMM95470.1, hutU, AMM94371.1, AMM95622.1, AMM94423.1, AMM95623.1, AMM95682.1, lysP_1 -> Amino acid permease, and Formamide metabolic process
AMM91650.1, AMM91736.1, AMM91737.1, AMM92019.1, AMM92020.1, AMM95416.1, AMM92725.1, gabP, AMM94371.1, AMM95682.1, lysP_1 -> Amino acid permease
AMM91650.1, AMM91737.1, AMM95416.1, AMM92725.1, AMM94371.1, lysP_1 -> Amino acid permease
hutP, hutH_2, AMM91474.1, AMM91709.1, hutU -> Formamide metabolic process, and Positive regulation of gene expression
AMM91461.1, AMM91462.1, AMM91463.1, AMM91664.1, AMM91665.1, AMM95376.1, AMM95377.1, AMM91882.1, AMM93771.1, AMM93772.1, AMM93773.1, rnz-2, AMM93864.1 -> Mixed, incl. Endoribonuclease L-PSP, and Xylan catabolic process
AMM91461.1, AMM91462.1, AMM91463.1, AMM95376.1, AMM95377.1, AMM91882.1 -> Mixed, incl. Endoribonuclease L-PSP, and Motif C-terminal to PAS motifs (likely to contribute to PAS structural domain)
AMM91664.1, AMM91665.1, AMM93771.1, AMM93772.1, AMM93773.1, rnz-2 -> Mixed, incl. Xylan catabolic process, and 3-tRNA processing endoribonuclease activity
AMM91661.1, AMM91662.1, AMM91686.1, AMM91687.1, AMM91690.1, AMM95361.1, AMM91944.1, AMM91945.1, AMM92553.1, AMM95441.1, AMM92589.1, AMM95445.1, AMM92595.1, AMM92596.1, AMM92597.1, AMM92603.1, AMM92604.1, AMM95453.1, AMM92655.1, sspH-2, AMM95473.1, AMM92839.1, AMM92840.1, AMM95474.1, AMM92872.1, AMM92951.1, AMM92952.1, AMM92978.1, AMM92979.1, orfX_2, AMM93018.1, AMM95491.1, AMM95493.1, AMM93035.1, AMM93110.1, AMM93111.1, AMM93213.1, AMM93254.1, AMM93255.1, AMM93408.1, AMM95540.1, AMM95541.1, AMM93418.1, AMM95589.1, AMM94031.1, AMM95614.1, AMM94341.1, azoR-2, AMM94344.1, AMM94639.1, AMM94640.1, AMM94641.1, AMM94652.1, AMM94653.1 -> DNA integration, and Transposase
AMM91661.1, AMM91662.1, AMM91686.1, AMM91687.1, AMM91690.1, AMM95361.1, AMM91944.1, AMM91945.1, AMM92553.1, AMM95441.1, AMM92589.1, AMM95445.1, AMM92595.1, AMM92596.1, AMM92597.1, AMM92603.1, AMM92604.1, AMM95453.1, AMM92655.1, sspH-2, AMM95473.1, AMM92839.1, AMM92840.1, AMM95474.1, AMM92872.1, AMM92951.1, AMM92952.1, AMM93018.1, AMM95491.1, AMM95493.1, AMM93035.1, AMM93110.1, AMM93111.1, AMM93213.1, AMM93254.1, AMM93255.1, AMM93408.1, AMM95540.1, AMM95541.1, AMM93418.1, AMM95589.1, AMM94031.1, AMM95614.1, AMM94341.1, azoR-2, AMM94344.1, AMM94639.1, AMM94640.1, AMM94641.1 -> DNA integration, and Transposase
AMM91690.1, AMM95361.1, AMM91944.1, AMM91945.1, AMM92553.1, AMM95441.1, AMM92589.1, AMM95445.1, AMM92603.1, AMM92604.1, AMM95453.1, AMM92655.1, sspH-2, AMM95473.1, AMM92839.1, AMM92840.1, AMM95474.1, AMM93018.1, AMM95491.1, AMM95493.1, AMM93035.1, AMM93110.1, AMM93111.1, AMM93254.1, AMM93255.1, AMM93408.1, AMM95540.1, AMM95541.1, AMM93418.1, AMM95589.1, AMM94031.1, AMM95614.1, AMM94341.1, azoR-2, AMM94344.1 -> DNA integration, and Helix-turn-helix domain
AMM91690.1, AMM95361.1, AMM92553.1, AMM95441.1, AMM92589.1, AMM95445.1, AMM95453.1, AMM92655.1, sspH-2, AMM93018.1, AMM95491.1, AMM95493.1, AMM93035.1, AMM93408.1, AMM95540.1, AMM95541.1, AMM93418.1, AMM95589.1, AMM94031.1, AMM95614.1, AMM94341.1, azoR-2, AMM94344.1 -> DNA integration
AMM91690.1, AMM95361.1, AMM92553.1, AMM95441.1, AMM92589.1, AMM95445.1, AMM93018.1, AMM95491.1, AMM95493.1, AMM93035.1, AMM93408.1, AMM95540.1, AMM95541.1, AMM93418.1, AMM95589.1, AMM94031.1 -> DNA integration
AMM92589.1, AMM95445.1, AMM93018.1, AMM95491.1, AMM93408.1, AMM95540.1, AMM95541.1, AMM93418.1, AMM95589.1, AMM94031.1 -> DNA integration
AMM91944.1, AMM91945.1, AMM93110.1, AMM93111.1, AMM93254.1, AMM93255.1 -> Mixed, incl. DDE transposase sub-family, and Helix-turn-helix domain
AMM91661.1, AMM91662.1, AMM91686.1, AMM91687.1, AMM92872.1, AMM92951.1, AMM92952.1, AMM93213.1, AMM94639.1, AMM94640.1, AMM94641.1 -> Mixed, incl. Transposase, and HTH-like domain
AMM91686.1, AMM91687.1, AMM92951.1, AMM92952.1, AMM93213.1 -> Mixed, incl. Helix-turn-helix domain, and DDE transposase sub-family
AMM92978.1, AMM92979.1, orfX_2, AMM94652.1, AMM94653.1 -> Mixed, incl. Glycosyltransferase family 28 C-terminal domain, and DDE transposase sub-family
spxA_2, ykqC, AMM92300.1, rnj, AMM92557.1, hflX-2, AMM92559.1, glnR, glnA, AMM95456.1, sigA, rnj-2, rpoE -> Mixed, incl. 5-3 exoribonuclease activity, and RNA polymerase complex
AMM91657.1, AMM91672.1, AMM91679.1, AMM91680.1, AMM91689.1, AMM91699.1, AMM91704.1, AMM92568.1, AMM93041.1, AMM93042.1, AMM93043.1, AMM93044.1, AMM93045.1, AMM93246.1, AMM93247.1, AMM93372.1, AMM93541.1, AMM93542.1, AMM94250.1, AMM94251.1, AMM94252.1, AMM94295.1, AMM94296.1, AMM94452.1, AMM94635.1, AMM94655.1, AMM94670.1, AMM94683.1, AMM94690.1, AMM94691.1, AMM94692.1, AMM94705.1, AMM94877.1, AMM94892.1, AMM95259.1, AMM95312.1 -> RNA-directed DNA polymerase activity, and Nucleoside transport
AMM91657.1, AMM91672.1, AMM91679.1, AMM91680.1, AMM91689.1, AMM91699.1, AMM91704.1, AMM92568.1, AMM93041.1, AMM93042.1, AMM93043.1, AMM93044.1, AMM93045.1, AMM93372.1, AMM93541.1, AMM93542.1, AMM94250.1, AMM94251.1, AMM94252.1, AMM94452.1, AMM94635.1, AMM94655.1, AMM94670.1, AMM94683.1, AMM94690.1, AMM94705.1, AMM94877.1, AMM94892.1, AMM95312.1 -> RNA-directed DNA polymerase activity, and Helix-turn-helix XRE-family like proteins
AMM91657.1, AMM91672.1, AMM91679.1, AMM91680.1, AMM91689.1, AMM91699.1, AMM91704.1, AMM92568.1, AMM93372.1, AMM93541.1, AMM93542.1, AMM94250.1, AMM94452.1, AMM94635.1, AMM94655.1, AMM94670.1, AMM94683.1, AMM94690.1, AMM94705.1, AMM94877.1, AMM94892.1, AMM95312.1 -> RNA-directed DNA polymerase activity
AMM91657.1, AMM91672.1, AMM91689.1, AMM91704.1, AMM92568.1, AMM93372.1, AMM93541.1, AMM93542.1, AMM94635.1, AMM94655.1, AMM94670.1, AMM94683.1, AMM94690.1, AMM94705.1, AMM94892.1, AMM95312.1 -> RNA-directed DNA polymerase activity
AMM91657.1, AMM91672.1, AMM92568.1, AMM93372.1, AMM93541.1, AMM93542.1, AMM94635.1, AMM94655.1, AMM94683.1, AMM94690.1, AMM95312.1 -> Reverse transcriptase (RNA-dependent DNA polymerase), and RNA-directed DNA polymerase activity
AMM91672.1, AMM93541.1, AMM93542.1, AMM94655.1, AMM94683.1 -> Reverse transcriptase (RNA-dependent DNA polymerase), and RNA-directed DNA polymerase activity
